# Protein modification > phosphorylation > protein serine/threonine phosphatase superfamily > PPP Fe-Zn-dependent phosphatase families > PP2A-class  phosphatase complexes > regulatory component B1

Organism: Magnolia biondii
Source: MapMan bin assignment (PLAZA 5.0)

Genes assigned to this bin (7):
MBI01_g12683_MAGBIO, MBI04_g13674_MAGBIO, MBI04_g35348_MAGBIO, MBI06_g35147_MAGBIO, MBI09_g21218_MAGBIO, MBI11_g16647_MAGBIO, MBI19_g42194_MAGBIO

Identifier: 18.4.25.1.2.3
Parent bin: Protein modification > phosphorylation > protein serine/threonine phosphatase superfamily > PPP Fe-Zn-dependent phosphatase families > PP2A-class  phosphatase complexes
